Complex: Predicted complex EIS1-LSP1-MRP8-PIL1 and others
Organism: Saccharomyces cerevisiae S288C
Complex Portal accession: CPX-27505

Components:
- MRP8 (Uncharacterized protein MRP8, UniProt P35719)
- YNL208W (Uncharacterized protein YNL208W, UniProt P40159)
- PIL1 (Sphingolipid long chain base-responsive protein PIL1, UniProt P53252)
- YGR130C (Uncharacterized protein YGR130C, UniProt P53278)
- SEG1 (Eisosome protein SEG1, UniProt Q04279)
- EIS1 (Eisosome protein 1, UniProt Q05050)
- LSP1 (Sphingolipid long chain base-responsive protein LSP1, UniProt Q12230)

Evidence: machine learning method evidence used in automatic assertion (ECO:0008004)